# Other glycan degradation - Pseudoliparis swirei (Mariana hadal snailfish)
KEGG pathway pswi00511
Organism: Pseudoliparis swirei (Mariana hadal snailfish) (Eukaryotes > Animals > Fishes > other Teleostei)
The steps and any description are KEGG's general ones. This genome's genes are matched to them by orthology.
Class: Metabolism > Glycan biosynthesis and metabolism

Genes
* neu1 (130192534): sialidase-1 [K01186; EC 3.2.1.18]
* man2c1 (130195385): alpha-mannosidase 2C1 [K01191; EC 3.2.1.24]
* manba (130201389): beta-mannosidase [K01192; EC 3.2.1.25]
* gba1 (130212733): lysosomal acid glucosylceramidase [K01201; EC 3.2.1.45]
* fuca2 (130201056): plasma alpha-L-fucosidase [K01206; EC 3.2.1.51]
* 130205302: tissue alpha-L-fucosidase-like [K01206; EC 3.2.1.51]
* 130205372: tissue alpha-L-fucosidase-like [K01206; EC 3.2.1.51]
* engase (130189385): cytosolic endo-beta-N-acetylglucosaminidase isoform X1 [K01227; EC 3.2.1.96]
* aga (130209785): N(4)-(beta-N-acetylglucosaminyl)-L-asparaginase [K01444; EC 3.5.1.26]
* glb1 (130189664): beta-galactosidase isoform X1 [K12309; EC 3.2.1.23]
* man2b1 (130190742): lysosomal alpha-mannosidase isoform X1 [K12311; EC 3.2.1.24]
* man2b2 (130211509): epididymis-specific alpha-mannosidase isoform X1 [K12312; EC 3.2.1.24]
* 130191728: sialidase-4-like [K12357; EC 3.2.1.18]
* neu4 (130210279): LOW QUALITY PROTEIN: sialidase-4 [K12357; EC 3.2.1.18]
* hexa (130195831): beta-hexosaminidase subunit alpha [K12373; EC 3.2.1.52]
* hexb (130206216): beta-hexosaminidase subunit beta isoform X1 [K12373; EC 3.2.1.52]
* hexd (130204131): hexosaminidase D [K14459; EC 3.2.1.52]
* gba2 (130211812): non-lysosomal glucosylceramidase [K17108; EC 3.2.1.45]
